Organism: Dianthus caryophyllus
Source: PlantRegMap
Method: promoter scan with the factor's binding motif, no further support

Genes with the motif in their promoter (540):
Dca9833, Dca60135, Dca3617, Dca56307, Dca52986, Dca42960, Dca26891, Dca16029, Dca21258, Dca3474, Dca21629, Dca18906, Dca27693, Dca52987, Dca17678, Dca42007, Dca3647, Dca48090, Dca60913, Dca46427, Dca27128, Dca49309, Dca59231, Dca56075, Dca4322,
Dca37555, Dca41860, Dca48104, Dca18680, Dca53641, Dca56288, Dca38735, Dca37511, Dca3247, Dca4227, Dca9883, Dca11441, Dca3973, Dca23769, Dca43397, Dca32172, Dca52041, Dca17956, Dca38513, Dca58310, Dca50572, Dca26044, Dca23854, Dca40623, Dca49312,
Dca37410, Dca45603, Dca57969, Dca2823, Dca81, Dca2430, Dca4184, Dca62532, Dca35316, Dca61259, Dca2033, Dca26198, Dca2859, Dca19116, Dca49917, Dca51394, Dca34930, Dca17069, Dca43179, Dca23254, Dca3243, Dca22544, Dca24606, Dca60940, Dca35735,
Dca41840, Dca43286, Dca23503, Dca20803, Dca8204, Dca57258, Dca29280, Dca40329, Dca32275, Dca16408, Dca31950, Dca37793, Dca36683, Dca27285, Dca28904, Dca30266, Dca19392, Dca23364, Dca33444, Dca49534, Dca27486, Dca23262, Dca13596, Dca16480, Dca30513,
Dca27435, Dca62272, Dca6291, Dca2824, Dca4025, Dca13124, Dca41239, Dca21342, Dca5267, Dca43825, Dca62484, Dca46792, Dca25488, Dca15407, Dca42322, Dca38033, Dca56738, Dca51356, Dca37603, Dca20666, Dca45171, Dca20778, Dca36702, Dca45107, Dca28951,
Dca23834, Dca52082, Dca49982, Dca42636, Dca61337, Dca23848, Dca27438, Dca56728, Dca48026, Dca31879, Dca58663, Dca60592, Dca982, Dca43847, Dca61070, Dca11024, Dca59924, Dca6005, Dca8701, Dca55300, Dca37862, Dca11462, Dca46425, Dca12703, Dca39435,
Dca34929, Dca46661, Dca42857, Dca27167, Dca45699, Dca50294, Dca41089, Dca6735, Dca6004, Dca21571, Dca45334, Dca35276, Dca41794, Dca16035, Dca38211, Dca47670, Dca31050, Dca33666, Dca9118, Dca17510, Dca52773, Dca28325, Dca53105, Dca60998, Dca4300,
Dca35355, Dca7097, Dca7183, Dca53910, Dca38321, Dca26187, Dca48842, Dca59522, Dca57227, Dca54293, Dca44894, Dca7378, Dca44705, Dca684, Dca18370, Dca38395, Dca35069, Dca61709, Dca55740, Dca38320, Dca49730, Dca36786, Dca8953, Dca59093, Dca48118,
Dca20172, Dca9844, Dca41800, Dca21651, Dca10733, Dca48972, Dca32029, Dca40772, Dca38104, Dca17526, Dca9055, Dca26132, Dca22265, Dca62413, Dca2048, Dca2021, Dca4303, Dca12536, Dca26165, Dca61664, Dca37197, Dca25236, Dca33556, Dca26309, Dca12305,
Dca34569, Dca26067, Dca20160, Dca13340, Dca2432, Dca51884, Dca38298, Dca42559, Dca30901, Dca32555, Dca53795, Dca798, Dca24034, Dca22326, Dca45721, Dca9025, Dca15863, Dca60474, Dca44001, Dca46384, Dca37389, Dca32031, Dca57087, Dca61771, Dca53917,
Dca57970, Dca29586, Dca7560, Dca25048, Dca6078, Dca27621, Dca51708, Dca45237, Dca54810, Dca37931, Dca2794, Dca28181, Dca48451, Dca19792, Dca1093, Dca56010, Dca29542, Dca12099, Dca13203, Dca561, Dca10746, Dca38560, Dca10418, Dca12967, Dca11921,
Dca6410, Dca47946, Dca32605, Dca23719, Dca36371, Dca3576, Dca56369, Dca48561, Dca54430, Dca18051, Dca23074, Dca44649, Dca36237, Dca24335, Dca58504, Dca46937, Dca4456, Dca20373, Dca953, Dca21002, Dca30064, Dca20615, Dca22595, Dca47432, Dca51802,
Dca61725, Dca1380, Dca33991, Dca211, Dca46832, Dca2349, Dca20882, Dca46785, Dca7207, Dca56585, Dca19331, Dca6170, Dca41506, Dca17928, Dca36735, Dca15456, Dca39189, Dca28085, Dca59206, Dca12, Dca60789, Dca48100, Dca9077, Dca47074, Dca3015,
Dca55499, Dca49709, Dca43590, Dca8685, Dca40016, Dca33263, Dca16063, Dca438, Dca34177, Dca58966, Dca11915, Dca1153, Dca29944, Dca7811, Dca53548, Dca54597, Dca9195, Dca27099, Dca36802, Dca11919, Dca22868, Dca14619, Dca518, Dca27472, Dca58869,
Dca20291, Dca55465, Dca50927, Dca40267, Dca26750, Dca40888, Dca43700, Dca31058, Dca43780, Dca53358, Dca51491, Dca32509, Dca28592, Dca13043, Dca27083, Dca37135, Dca23739, Dca52782, Dca52385, Dca21614, Dca38424, Dca1836, Dca7162, Dca57009, Dca27351,
Dca46952, Dca41469, Dca46157, Dca50774, Dca20290, Dca49798, Dca43778, Dca55481, Dca2089, Dca56237, Dca38664, Dca34242, Dca46385, Dca33526, Dca28119, Dca23450, Dca1845, Dca57696, Dca32517, Dca23954, Dca30980, Dca22570, Dca26499, Dca60795, Dca53631,
Dca51982, Dca33307, Dca44781, Dca57663, Dca14881, Dca20480, Dca8403, Dca42249, Dca32344, Dca24639, Dca55844, Dca51229, Dca39239, Dca47890, Dca29736, Dca58038, Dca15693, Dca11875, Dca19662, Dca18471, Dca58497, Dca51986, Dca42407, Dca61600, Dca8467,
Dca59641, Dca6595, Dca61428, Dca20807, Dca57432, Dca9910, Dca59910, Dca49113, Dca60513, Dca54239, Dca45383, Dca50429, Dca45826, Dca37281, Dca58322, Dca34724, Dca16875, Dca4762, Dca17758, Dca47160, Dca50266, Dca28504, Dca17432, Dca9879, Dca17953,
Dca21024, Dca35204, Dca2812, Dca264, Dca5603, Dca59165, Dca10284, Dca4009, Dca24081, Dca24022, Dca61328, Dca40220, Dca3360, Dca43745, Dca55125, Dca54724, Dca21527, Dca31474, Dca46400, Dca41441, Dca43181, Dca25252, Dca26543, Dca20232, Dca3972,
Dca43800, Dca41166, Dca21976, Dca15991, Dca12506, Dca6260, Dca28583, Dca9305, Dca24352, Dca17640, Dca42442, Dca52763, Dca42643, Dca20390, Dca15099, Dca61246, Dca49068, Dca48741, Dca55941, Dca55516, Dca9141, Dca9336, Dca29082, Dca30396, Dca55733,
Dca41452, Dca18800, Dca41280, Dca52844, Dca13153, Dca42105, Dca49963, Dca2610, Dca58856, Dca41936, Dca26756, Dca38302, Dca35975, Dca19249, Dca44782, Dca25167, Dca25602, Dca45340, Dca2198, Dca27554, Dca52413, Dca14452, Dca28315, Dca25828, Dca28410,
Dca41640, Dca50434, Dca56814, Dca13614, Dca10307, Dca22291, Dca42114, Dca5679, Dca44860, Dca33036, Dca8515, Dca40884, Dca53423, Dca17646, Dca34050

Regulon: Dca61168 targets
